CFAP47
Organism: Homo sapiens
Evidence: text mining, prediction, high-throughput screens or automatic expansion of pathway diagrams; not curated as such by hand
Identifier: Q6ZTR5
Protein name: Cilia- and flagella-associated protein 47

Text-mined or predicted regulation:
1. Transcription factors without a cited paper, each regulates transcription of CFAP47: CTCF, EGR1, FOXA1, STAT1 [PAZAR, DoRothEA confidence D]

Intercellular roles and location: intracellular, transmembrane, transmembrane predicted